One subsystem of AGORA2 Capnocytophaga sp oral taxon 329 str F0087, a genome-scale metabolic model of Capnocytophaga sp oral taxon 329 str F0087, version 2.01: 107 reactions and 15 genes.

reaction | equation | compartment | EC | gene rule | PMID
acyl-CoA dehydrogenase (octanoyl-CoA), reversed | proton + Nicotinamide adenine dinucleotide - reduced + trans-Oct-2-enoyl-CoA -> Nicotinamide adenine dinucleotide + Octanoyl-CoA (n-C8:0CoA) | cytosol | 1.3.8.7, 1.3.8.8 | HMPREF9074_RS06930 | -
acyl-CoA dehydrogenase (decanoyl-CoA), reversed | trans-Dec-2-enoyl-CoA + proton + Nicotinamide adenine dinucleotide - reduced -> Decanoyl-CoA (n-C10:0CoA) + Nicotinamide adenine dinucleotide | cytosol | 1.3.8.7, 1.3.8.8 | HMPREF9074_RS06930 | -
acyl-CoA dehydrogenase (dodecanoyl-CoA), reversed | trans-Dodec-2-enoyl-CoA + proton + Nicotinamide adenine dinucleotide - reduced -> Dodecanoyl-CoA (n-C12:0CoA) + Nicotinamide adenine dinucleotide | cytosol | 1.3.8.7, 1.3.8.8 | HMPREF9074_RS06930 | -
acyl-CoA dehydrogenase (tetradecanoyl-CoA), reversed | proton + Nicotinamide adenine dinucleotide - reduced + trans-Tetradec-2-enoyl-CoA -> Nicotinamide adenine dinucleotide + Tetradecanoyl-CoA (n-C14:0CoA) | cytosol | 1.3.8.7, 1.3.8.8 | HMPREF9074_RS06930 | -
acyl-CoA dehydrogenase (hexadecanoyl-CoA), irreversible | proton + trans-Hexadec-2-enoyl-CoA + Nicotinamide adenine dinucleotide - reduced -> Nicotinamide adenine dinucleotide + Palmitoyl-CoA (n-C16:0CoA) | cytosol | 1.3.8.7, 1.3.8.8 | HMPREF9074_RS06930 | -
enoyl-[acyl-carrier-protein] reductase (NADH) (n-C10:0) | proton + Nicotinamide adenine dinucleotide - reduced + trans-Dec-2-enoyl-[acyl-carrier protein] -> Decanoyl-ACP (n-C10:0ACP) + Nicotinamide adenine dinucleotide | cytosol | 1.3.1.9 | HMPREF9074_RS01350 | -
3-oxoacyl-[acyl-carrier-protein] synthase (n-C12:0) | Decanoyl-ACP (n-C10:0ACP) + proton + Malonyl-[acyl-carrier protein] -> 3-Oxododecanoyl-[acyl-carrier protein] + acyl carrier protein + Carbon dioxide | cytosol | 2.3.1.41 | ((HMPREF9074_RS03185 or HMPREF9074_RS02485 or HMPREF9074_RS08925 or HMPREF9074_RS02325) and (HMPREF9074_RS04345 or HMPREF9074_RS01135)) or HMPREF9074_RS09045 | -
3-oxoacyl-[acyl-carrier-protein] reductase (n-C12:0) | 3-Oxododecanoyl-[acyl-carrier protein] + proton + Nicotinamide adenine dinucleotide phosphate - reduced <-> (R)-3-Hydroxydodecanoyl-[acyl-carrier protein] + Nicotinamide adenine dinucleotide phosphate | cytosol | 1.1.1.100 | HMPREF9074_RS07600 or HMPREF9074_RS04040 or HMPREF9074_RS02475 | -
Fatty-acyl-ACP synthase (n-C14:0ACP), reversed | acyl carrier protein + Carbon dioxide + Water + Myristoyl-ACP (n-C14:0ACP) + 2 Nicotinamide adenine dinucleotide phosphate -> Dodecanoyl-ACP (n-C12:0ACP) + 3 proton + Malonyl-[acyl-carrier protein] + 2 Nicotinamide adenine dinucleotide phosphate - reduced | cytosol | - | - | -
3-oxoacyl-[acyl-carrier-protein] synthase (n-C14:0) | Dodecanoyl-ACP (n-C12:0ACP) + proton + Malonyl-[acyl-carrier protein] -> 3-Oxotetradecanoyl-[acyl-carrier protein] + acyl carrier protein + Carbon dioxide | cytosol | 2.3.1.41 | ((HMPREF9074_RS08925 or HMPREF9074_RS02325 or HMPREF9074_RS02485 or HMPREF9074_RS03185) and (HMPREF9074_RS01135 or HMPREF9074_RS04345)) or HMPREF9074_RS09045 | -
3-oxoacyl-[acyl-carrier-protein] reductase (n-C14:0) | 3-Oxotetradecanoyl-[acyl-carrier protein] + proton + Nicotinamide adenine dinucleotide phosphate - reduced <-> (R)-3-Hydroxytetradecanoyl-[acyl-carrier protein] + Nicotinamide adenine dinucleotide phosphate | cytosol | 1.1.1.100 | HMPREF9074_RS07600 or HMPREF9074_RS04040 or HMPREF9074_RS02475 | -
3-oxoacyl-[acyl-carrier-protein] synthase (n-C10:0) | proton + Malonyl-[acyl-carrier protein] + Octanoyl-ACP (n-C8:0ACP) -> 3-Oxodecanoyl-[acyl-carrier protein] + acyl carrier protein + Carbon dioxide | cytosol | 2.3.1.41 | ((HMPREF9074_RS03185 or HMPREF9074_RS02325 or HMPREF9074_RS08925 or HMPREF9074_RS02485) and (HMPREF9074_RS01135 or HMPREF9074_RS04345)) or HMPREF9074_RS09045 | -
3-oxoacyl-[acyl-carrier-protein] reductase (n-C10:0) | 3-Oxodecanoyl-[acyl-carrier protein] + proton + Nicotinamide adenine dinucleotide phosphate - reduced <-> (R)-3-Hydroxydecanoyl-[acyl-carrier protein] + Nicotinamide adenine dinucleotide phosphate | cytosol | 1.1.1.100 | HMPREF9074_RS04040 or HMPREF9074_RS02475 or HMPREF9074_RS07600 | -
10-methyl-undecanoyl-ACPmalonyl-[acyl-carrier-protein] C-acyltransferase (decarboxylating) | 10-methyl-undecanoyl-ACP + proton + Malonyl-[acyl-carrier protein] -> 12-methyl-3-oxo-tridecanoyl-ACP + acyl carrier protein + Carbon dioxide | cytosol | 2.3.1.41 | (HMPREF9074_RS01135 or HMPREF9074_RS04345) and (HMPREF9074_RS02485 or HMPREF9074_RS02325 or HMPREF9074_RS08925 or HMPREF9074_RS03185) | -
12-methyl-3-oxo-tridecanoyl-ACPNADP+ oxidoreductase | 12-methyl-3-oxo-tridecanoyl-ACP + proton + Nicotinamide adenine dinucleotide phosphate - reduced <-> 12-methyl-3-hydroxy-tridecanoyl-ACP + Nicotinamide adenine dinucleotide phosphate | cytosol | 1.1.1.100 | HMPREF9074_RS07600 or HMPREF9074_RS04040 or HMPREF9074_RS02475 | -
10-methyl-dodecanoyl-ACPmalonyl-[acyl-carrier-protein] C-acyltransferase (decarboxylating) | 10-methyl-dodecanoyl-ACP + proton + Malonyl-[acyl-carrier protein] -> 12-methyl-3-oxo-tetra-decanoyl-ACP + acyl carrier protein + Carbon dioxide | cytosol | 2.3.1.41 | (HMPREF9074_RS02325 or HMPREF9074_RS08925 or HMPREF9074_RS02485 or HMPREF9074_RS03185) and (HMPREF9074_RS04345 or HMPREF9074_RS01135) | -
12-methyl-3-oxo-tetra-decanoyl-ACPNADP+ oxidoreductase | 12-methyl-3-oxo-tetra-decanoyl-ACP + proton + Nicotinamide adenine dinucleotide phosphate - reduced <-> 12-methyl-3-hydroxy-tetra-decanoyl-ACP + Nicotinamide adenine dinucleotide phosphate | cytosol | 1.1.1.100 | HMPREF9074_RS07600 or HMPREF9074_RS04040 or HMPREF9074_RS02475 | -
12-methyl-3-hydroxy-tetra-decanoyl-ACP hydro-lyase | 12-methyl-3-hydroxy-tetra-decanoyl-ACP -> 12-methyl-trans-tetra-dec-2-enoyl-ACP + Water | cytosol | 4.2.1.59 | - | -
12-methyl-trans-tetra-dec-2-enoyl-ACPNAD+ oxidoreductase (A-specific) | 12-methyl-trans-tetra-dec-2-enoyl-ACP + proton + Nicotinamide adenine dinucleotide - reduced -> 12-methyl-tetra-decanoyl-ACP + Nicotinamide adenine dinucleotide | cytosol | 1.3.1.9 | HMPREF9074_RS01350 | -
12-methyl-tetra-decanoyl-ACPmalonyl-[acyl-carrier-protein] C-acyltransferase (decarboxylating) | 12-methyl-tetra-decanoyl-ACP + proton + Malonyl-[acyl-carrier protein] -> 14-methyl-3-oxo-hexa-decanoyl-ACP + acyl carrier protein + Carbon dioxide | cytosol | 2.3.1.41 | (HMPREF9074_RS01135 or HMPREF9074_RS04345) and (HMPREF9074_RS02325 or HMPREF9074_RS08925 or HMPREF9074_RS02485 or HMPREF9074_RS03185) | -
14-methyl-3-oxo-hexa-decanoyl-ACPNADP+ oxidoreductase | 14-methyl-3-oxo-hexa-decanoyl-ACP + proton + Nicotinamide adenine dinucleotide phosphate - reduced <-> 14-methyl-3-hydroxy-hexa-decanoyl-ACP + Nicotinamide adenine dinucleotide phosphate | cytosol | 1.1.1.100 | HMPREF9074_RS02475 or HMPREF9074_RS04040 or HMPREF9074_RS07600 | -
14-methyl-3-hydroxy-hexa-decanoyl-ACP hydro-lyase | 14-methyl-3-hydroxy-hexa-decanoyl-ACP -> 14-methyl-trans-hexa-dec-2-enoyl-ACP + Water | cytosol | 4.2.1.59 | - | -
14-methyl-trans-hexa-dec-2-enoyl-ACPNAD+ oxidoreductase (A-specific) | 14-methyl-trans-hexa-dec-2-enoyl-ACP + proton + Nicotinamide adenine dinucleotide - reduced -> 14-methyl-hexa-decanoyl-ACP + Nicotinamide adenine dinucleotide | cytosol | 1.3.1.9 | HMPREF9074_RS01350 | -
11-methyl-dodecanoyl-ACPmalonyl-[acyl-carrier-protein] C-acyltransferase (decarboxylating) | 11-methyl-dodecanoyl-ACP + proton + Malonyl-[acyl-carrier protein] -> 13-methyl-3-oxo-tetra-decanoyl-ACP + acyl carrier protein + Carbon dioxide | cytosol | 2.3.1.41 | (HMPREF9074_RS08925 or HMPREF9074_RS02325 or HMPREF9074_RS02485 or HMPREF9074_RS03185) and (HMPREF9074_RS04345 or HMPREF9074_RS01135) | -
13-methyl-3-oxo-tetra-decanoyl-ACPNADP+ oxidoreductase | 13-methyl-3-oxo-tetra-decanoyl-ACP + proton + Nicotinamide adenine dinucleotide phosphate - reduced <-> 13-methyl-3-hydroxy-tetra-decanoyl-ACP + Nicotinamide adenine dinucleotide phosphate | cytosol | 1.1.1.100 | HMPREF9074_RS07600 or HMPREF9074_RS02475 or HMPREF9074_RS04040 | -
13-methyl-3-hydroxy-tetra-decanoyl-ACP hydro-lyase | 13-methyl-3-hydroxy-tetra-decanoyl-ACP -> 13-methyl-trans-tetra-dec-2-enoyl-ACP + Water | cytosol | 4.2.1.59 | - | -
13-methyl-trans-tetra-dec-2-enoyl-ACPNAD+ oxidoreductase (A-specific) | 13-methyl-trans-tetra-dec-2-enoyl-ACP + proton + Nicotinamide adenine dinucleotide - reduced -> 13-methyl-tetra-decanoyl-ACP + Nicotinamide adenine dinucleotide | cytosol | 1.3.1.9 | HMPREF9074_RS01350 | -
13-methyl-tetra-decanoyl-ACPmalonyl-[acyl-carrier-protein] C-acyltransferase (decarboxylating) | 13-methyl-tetra-decanoyl-ACP + proton + Malonyl-[acyl-carrier protein] -> 15-methyl-3-oxo-hexa-decanoyl-ACP + acyl carrier protein + Carbon dioxide | cytosol | 2.3.1.41 | (HMPREF9074_RS01135 or HMPREF9074_RS04345) and (HMPREF9074_RS02485 or HMPREF9074_RS08925 or HMPREF9074_RS02325 or HMPREF9074_RS03185) | -
15-methyl-3-oxo-hexa-decanoyl-ACPNADP+ oxidoreductase | 15-methyl-3-oxo-hexa-decanoyl-ACP + proton + Nicotinamide adenine dinucleotide phosphate - reduced <-> 15-methyl-3-hydroxy-hexa-decanoyl-ACP + Nicotinamide adenine dinucleotide phosphate | cytosol | 1.1.1.100 | HMPREF9074_RS04040 or HMPREF9074_RS02475 or HMPREF9074_RS07600 | -
15-methyl-3-hydroxy-hexa-decanoyl-ACP hydro-lyase | 15-methyl-3-hydroxy-hexa-decanoyl-ACP -> 15-methyl-trans-hexa-dec-2-enoyl-ACP + Water | cytosol | 4.2.1.59 | - | -
15-methyl-trans-hexa-dec-2-enoyl-ACPNAD+ oxidoreductase (A-specific) | 15-methyl-trans-hexa-dec-2-enoyl-ACP + proton + Nicotinamide adenine dinucleotide - reduced -> 15-methyl-hexa-decanoyl-ACP + Nicotinamide adenine dinucleotide | cytosol | 1.3.1.9 | HMPREF9074_RS01350 | -
12-methyl-tridecanoyl-ACPmalonyl-[acyl-carrier-protein] C-acyltransferase (decarboxylating) | 12-methyl-tridecanoyl-ACP + proton + Malonyl-[acyl-carrier protein] -> 14-methyl-3-oxo-pentadecanoyl-ACP + acyl carrier protein + Carbon dioxide | cytosol | 2.3.1.41 | (HMPREF9074_RS01135 or HMPREF9074_RS04345) and (HMPREF9074_RS03185 or HMPREF9074_RS02325 or HMPREF9074_RS08925 or HMPREF9074_RS02485) | -
14-methyl-3-oxo-pentadecanoyl-ACPNADP+ oxidoreductase | 14-methyl-3-oxo-pentadecanoyl-ACP + proton + Nicotinamide adenine dinucleotide phosphate - reduced <-> 14-methyl-3-hydroxy-pentadecanoyl-ACP + Nicotinamide adenine dinucleotide phosphate | cytosol | 1.1.1.100 | HMPREF9074_RS04040 or HMPREF9074_RS02475 or HMPREF9074_RS07600 | -
3-oxoacyl-[acyl-carrier-protein] synthase (n-C16:0) | proton + Malonyl-[acyl-carrier protein] + Myristoyl-ACP (n-C14:0ACP) -> 3-Oxohexadecanoyl-[acyl-carrier protein] + acyl carrier protein + Carbon dioxide | cytosol | 2.3.1.41 | ((HMPREF9074_RS02325 or HMPREF9074_RS08925 or HMPREF9074_RS02485 or HMPREF9074_RS03185) and (HMPREF9074_RS04345 or HMPREF9074_RS01135)) or HMPREF9074_RS09045 | -
3-oxoacyl-[acyl-carrier-protein] reductase (n-C16:0) | 3-Oxohexadecanoyl-[acyl-carrier protein] + proton + Nicotinamide adenine dinucleotide phosphate - reduced <-> R-3-hydroxypalmitoyl-[acyl-carrier protein] + Nicotinamide adenine dinucleotide phosphate | cytosol | 1.1.1.100 | HMPREF9074_RS07600 or HMPREF9074_RS02475 or HMPREF9074_RS04040 | -
3-oxoacyl-[acyl-carrier-protein] synthase (n-C18:0) | proton + Malonyl-[acyl-carrier protein] + Palmitoyl-ACP (n-C16:0ACP) -> 3-Oxooctadecanoyl-[acyl-carrier protein] + acyl carrier protein + Carbon dioxide | cytosol | 2.3.1.41 | (HMPREF9074_RS04345 or HMPREF9074_RS01135) and (HMPREF9074_RS03185 or HMPREF9074_RS02485 or HMPREF9074_RS08925 or HMPREF9074_RS02325) | -
3-oxoacyl-[acyl-carrier-protein] reductase (n-C18:0) | 3-Oxooctadecanoyl-[acyl-carrier protein] + proton + Nicotinamide adenine dinucleotide phosphate - reduced <-> (R)-3-Hydroxyoctadecanoyl-[acyl-carrier protein] + Nicotinamide adenine dinucleotide phosphate | cytosol | 1.1.1.100 | HMPREF9074_RS04040 or HMPREF9074_RS02475 or HMPREF9074_RS07600 | -
2-methylpropionyl-ACPmalonyl-[acyl-carrier-protein] C-acyltransferase (decarboxylating) | 2-methylpropionyl-ACP,isobutyryl-ACP + proton + Malonyl-[acyl-carrier protein] -> 4-methyl-3-oxo-pentanoyl-ACP + acyl carrier protein + Carbon dioxide | cytosol | 2.3.1.41 | (HMPREF9074_RS03185 or HMPREF9074_RS08925 or HMPREF9074_RS02325 or HMPREF9074_RS02485) and (HMPREF9074_RS04345 or HMPREF9074_RS01135) | -
4-methyl-3-oxo-pentanoyl-ACPNADP+ oxidoreductase | 4-methyl-3-oxo-pentanoyl-ACP + proton + Nicotinamide adenine dinucleotide phosphate - reduced <-> 4-methyl-3-hydroxy-pentanoyl-ACP + Nicotinamide adenine dinucleotide phosphate | cytosol | 1.1.1.100 | HMPREF9074_RS07600 or HMPREF9074_RS02475 or HMPREF9074_RS04040 | -
3-methylbutanoyl-ACPmalonyl-[acyl-carrier-protein] C-acyltransferase (decarboxylating) | 3-methylbutanoyl-ACP,isovaleryl-ACP + proton + Malonyl-[acyl-carrier protein] -> 5-methyl-3-oxo-hexanoyl-ACP + acyl carrier protein + Carbon dioxide | cytosol | 2.3.1.41 | (HMPREF9074_RS02485 or HMPREF9074_RS02325 or HMPREF9074_RS08925 or HMPREF9074_RS03185) and (HMPREF9074_RS04345 or HMPREF9074_RS01135) | -
5-methyl-3-oxo-hexanoyl-ACPNADP+ oxidoreductase | 5-methyl-3-oxo-hexanoyl-ACP + proton + Nicotinamide adenine dinucleotide phosphate - reduced <-> 5-methyl-3-hydroxy-hexanoyl-ACP + Nicotinamide adenine dinucleotide phosphate | cytosol | 1.1.1.100 | HMPREF9074_RS04040 or HMPREF9074_RS02475 or HMPREF9074_RS07600 | -
5-methyl-3-hydroxy-hexanoyl-ACP hydro-lyase | 5-methyl-3-hydroxy-hexanoyl-ACP -> 5-methyl-trans-hex-2-enoyl-ACP + Water | cytosol | 4.2.1.59 | - | -
5-methyl-trans-hex-2-enoyl-ACPNAD+ oxidoreductase (A-specific) | 5-methyl-trans-hex-2-enoyl-ACP + proton + Nicotinamide adenine dinucleotide - reduced -> 5-methyl-hexanoyl-ACP + Nicotinamide adenine dinucleotide | cytosol | 1.3.1.9 | HMPREF9074_RS01350 | -
5-methyl-hexanoyl-ACPmalonyl-[acyl-carrier-protein] C-acyltransferase (decarboxylating) | 5-methyl-hexanoyl-ACP + proton + Malonyl-[acyl-carrier protein] -> 7-methyl-3-oxo-octanoyl-ACP + acyl carrier protein + Carbon dioxide | cytosol | 2.3.1.41 | (HMPREF9074_RS03185 or HMPREF9074_RS02485 or HMPREF9074_RS02325 or HMPREF9074_RS08925) and (HMPREF9074_RS01135 or HMPREF9074_RS04345) | -
7-methyl-3-oxo-octanoyl-ACPNADP+ oxidoreductase | 7-methyl-3-oxo-octanoyl-ACP + proton + Nicotinamide adenine dinucleotide phosphate - reduced <-> 7-methyl-3-hydroxy-octanoyl-ACP + Nicotinamide adenine dinucleotide phosphate | cytosol | 1.1.1.100 | HMPREF9074_RS04040 or HMPREF9074_RS02475 or HMPREF9074_RS07600 | -
7-methyl-3-hydroxy-octanoyl-ACP hydro-lyase | 7-methyl-3-hydroxy-octanoyl-ACP -> 7-methyl-trans-oct-2-enoyl-ACP + Water | cytosol | 4.2.1.59 | - | -
7-methyl-trans-oct-2-enoyl-ACPNAD+ oxidoreductase (A-specific) | 7-methyl-trans-oct-2-enoyl-ACP + proton + Nicotinamide adenine dinucleotide - reduced -> 7-methyl-octanoyl-ACP + Nicotinamide adenine dinucleotide | cytosol | 1.3.1.9 | HMPREF9074_RS01350 | -
7-methyl-octanoyl-ACPmalonyl-[acyl-carrier-protein] C-acyltransferase (decarboxylating) | 7-methyl-octanoyl-ACP + proton + Malonyl-[acyl-carrier protein] -> 9-methyl-3-oxo-decanoyl-ACP + acyl carrier protein + Carbon dioxide | cytosol | 2.3.1.41 | (HMPREF9074_RS02485 or HMPREF9074_RS08925 or HMPREF9074_RS02325 or HMPREF9074_RS03185) and (HMPREF9074_RS04345 or HMPREF9074_RS01135) | -
9-methyl-3-oxo-decanoyl-ACPNADP+ oxidoreductase | 9-methyl-3-oxo-decanoyl-ACP + proton + Nicotinamide adenine dinucleotide phosphate - reduced <-> 9-methyl-3-hydroxy-decanoyl-ACP + Nicotinamide adenine dinucleotide phosphate | cytosol | 1.1.1.100 | HMPREF9074_RS04040 or HMPREF9074_RS02475 or HMPREF9074_RS07600 | -
9-methyl-3-hydroxy-decanoyl-ACP hydro-lyase | 9-methyl-3-hydroxy-decanoyl-ACP -> 9-methyl-trans-dec-2-enoyl-ACP + Water | cytosol | 4.2.1.59 | - | -
9-methyl-trans-dec-2-enoyl-ACPNAD+ oxidoreductase (A-specific) | 9-methyl-trans-dec-2-enoyl-ACP + proton + Nicotinamide adenine dinucleotide - reduced -> 9-methyl-decanoyl-ACP + Nicotinamide adenine dinucleotide | cytosol | 1.3.1.9 | HMPREF9074_RS01350 | -
9-methyl-decanoyl-ACPmalonyl-[acyl-carrier-protein] C-acyltransferase (decarboxylating) | 9-methyl-decanoyl-ACP + proton + Malonyl-[acyl-carrier protein] -> 11-methyl-3-oxo-dodecanoyl-ACP + acyl carrier protein + Carbon dioxide | cytosol | 2.3.1.41 | (HMPREF9074_RS02325 or HMPREF9074_RS08925 or HMPREF9074_RS02485 or HMPREF9074_RS03185) and (HMPREF9074_RS04345 or HMPREF9074_RS01135) | -
11-methyl-3-oxo-dodecanoyl-ACPNADP+ oxidoreductase | 11-methyl-3-oxo-dodecanoyl-ACP + proton + Nicotinamide adenine dinucleotide phosphate - reduced <-> 11-methyl-3-hydroxy-dodecanoyl-ACP + Nicotinamide adenine dinucleotide phosphate | cytosol | 1.1.1.100 | HMPREF9074_RS04040 or HMPREF9074_RS02475 or HMPREF9074_RS07600 | -
11-methyl-3-hydroxy-dodecanoyl-ACP hydro-lyase | 11-methyl-3-hydroxy-dodecanoyl-ACP -> 11-methyl-trans-dodec-2-enoyl-ACP + Water | cytosol | 4.2.1.59 | - | -
11-methyl-trans-dodec-2-enoyl-ACPNAD+ oxidoreductase (A-specific) | 11-methyl-trans-dodec-2-enoyl-ACP + proton + Nicotinamide adenine dinucleotide - reduced -> 11-methyl-dodecanoyl-ACP + Nicotinamide adenine dinucleotide | cytosol | 1.3.1.9 | HMPREF9074_RS01350 | -
4-methyl-3-oxo-hexanoyl-ACPmalonyl-[acyl-carrier-protein] C-acyltransferase (decarboxylating) | 2-methylbutanoyl-ACP,2-methylbutyryl-ACP + proton + Malonyl-[acyl-carrier protein] -> 4-methyl-3-oxo-hexanoyl-ACP + acyl carrier protein + Carbon dioxide | cytosol | 2.3.1.41 | (HMPREF9074_RS04345 or HMPREF9074_RS01135) and (HMPREF9074_RS03185 or HMPREF9074_RS08925 or HMPREF9074_RS02325 or HMPREF9074_RS02485) | -
4-methyl-3-oxo-hexanoyl-ACPNADP+ oxidoreductase | 4-methyl-3-oxo-hexanoyl-ACP + proton + Nicotinamide adenine dinucleotide phosphate - reduced <-> 4-methyl-3-hydroxy-hexanoyl-ACP + Nicotinamide adenine dinucleotide phosphate | cytosol | 1.1.1.100 | HMPREF9074_RS02475 or HMPREF9074_RS04040 or HMPREF9074_RS07600 | -
4-methyl-3-hydroxy-hexanoyl-ACP hydro-lyase | 4-methyl-3-hydroxy-hexanoyl-ACP -> 4-methyl-trans-hex-2-enoyl-ACP + Water | cytosol | 4.2.1.59 | - | -
4-methyl-trans-hex-2-enoyl-ACPNAD+ oxidoreductase (A-specific) | 4-methyl-trans-hex-2-enoyl-ACP + proton + Nicotinamide adenine dinucleotide - reduced -> 4-methyl-hexanoyl-ACP + Nicotinamide adenine dinucleotide | cytosol | 1.3.1.9 | HMPREF9074_RS01350 | -
4-methyl-hexanoyl-ACPmalonyl-[acyl-carrier-protein] C-acyltransferase (decarboxylating) | 4-methyl-hexanoyl-ACP + proton + Malonyl-[acyl-carrier protein] -> 6-methyl-3-oxo-octanoyl-ACP + acyl carrier protein + Carbon dioxide | cytosol | 2.3.1.41 | (HMPREF9074_RS03185 or HMPREF9074_RS08925 or HMPREF9074_RS02325 or HMPREF9074_RS02485) and (HMPREF9074_RS04345 or HMPREF9074_RS01135) | -
6-methyl-3-oxo-octanoyl-ACPNADP+ oxidoreductase | 6-methyl-3-oxo-octanoyl-ACP + proton + Nicotinamide adenine dinucleotide phosphate - reduced <-> 6-methyl-3-hydroxy-octanoyl-ACP + Nicotinamide adenine dinucleotide phosphate | cytosol | 1.1.1.100 | HMPREF9074_RS04040 or HMPREF9074_RS02475 or HMPREF9074_RS07600 | -
6-methyl-3-hydroxy-octanoyl-ACP hydro-lyase | 6-methyl-3-hydroxy-octanoyl-ACP -> 6-methyl-trans-oct-2-enoyl-ACP + Water | cytosol | 4.2.1.59 | - | -
6-methyl-trans-oct-2-enoyl-ACPNAD+ oxidoreductase (A-specific) | 6-methyl-trans-oct-2-enoyl-ACP + proton + Nicotinamide adenine dinucleotide - reduced -> 6-methyl-octanoyl-ACP + Nicotinamide adenine dinucleotide | cytosol | 1.3.1.9 | HMPREF9074_RS01350 | -
6-methyl-octanoyl-ACPmalonyl-[acyl-carrier-protein] C-acyltransferase (decarboxylating) | 6-methyl-octanoyl-ACP + proton + Malonyl-[acyl-carrier protein] -> 8-methyl-3-oxo-decanoyl-ACP + acyl carrier protein + Carbon dioxide | cytosol | 2.3.1.41 | (HMPREF9074_RS04345 or HMPREF9074_RS01135) and (HMPREF9074_RS02485 or HMPREF9074_RS08925 or HMPREF9074_RS02325 or HMPREF9074_RS03185) | -
8-methyl-3-oxo-decanoyl-ACPNADP+ oxidoreductase | 8-methyl-3-oxo-decanoyl-ACP + proton + Nicotinamide adenine dinucleotide phosphate - reduced <-> 8-methyl-3-hydroxy-decanoyl-ACP + Nicotinamide adenine dinucleotide phosphate | cytosol | 1.1.1.100 | HMPREF9074_RS07600 or HMPREF9074_RS02475 or HMPREF9074_RS04040 | -
8-methyl-3-hydroxy-decanoyl-ACP hydro-lyase | 8-methyl-3-hydroxy-decanoyl-ACP -> 8-methyl-trans-dec-2-enoyl-ACP + Water | cytosol | 4.2.1.59 | - | -
8-methyl-trans-dec-2-enoyl-ACPNAD+ oxidoreductase (A-specific) | 8-methyl-trans-dec-2-enoyl-ACP + proton + Nicotinamide adenine dinucleotide - reduced -> 8-methyl-decanoyl-ACP + Nicotinamide adenine dinucleotide | cytosol | 1.3.1.9 | HMPREF9074_RS01350 | -
8-methyl-decanoyl-ACPmalonyl-[acyl-carrier-protein] C-acyltransferase (decarboxylating) | 8-methyl-decanoyl-ACP + proton + Malonyl-[acyl-carrier protein] -> 10-methyl-3-oxo-dodecanoyl-ACP + acyl carrier protein + Carbon dioxide | cytosol | 2.3.1.41 | (HMPREF9074_RS08925 or HMPREF9074_RS02325 or HMPREF9074_RS02485 or HMPREF9074_RS03185) and (HMPREF9074_RS01135 or HMPREF9074_RS04345) | -
10-methyl-3-oxo-dodecanoyl-ACPNADP+ oxidoreductase | 10-methyl-3-oxo-dodecanoyl-ACP + proton + Nicotinamide adenine dinucleotide phosphate - reduced <-> 10-methyl-3-hydroxy-dodecanoyl-ACP + Nicotinamide adenine dinucleotide phosphate | cytosol | 1.1.1.100 | HMPREF9074_RS04040 or HMPREF9074_RS02475 or HMPREF9074_RS07600 | -
10-methyl-3-hydroxy-dodecanoyl-ACP hydro-lyase | 10-methyl-3-hydroxy-dodecanoyl-ACP -> 10-methyl-trans-dodec-2-enoyl-ACP + Water | cytosol | 4.2.1.59 | - | -
10-methyl-trans-dodec-2-enoyl-ACPNAD+ oxidoreductase (A-specific) | 10-methyl-trans-dodec-2-enoyl-ACP + proton + Nicotinamide adenine dinucleotide - reduced -> 10-methyl-dodecanoyl-ACP + Nicotinamide adenine dinucleotide | cytosol | 1.3.1.9 | HMPREF9074_RS01350 | -
4-methyl-pentanoyl-ACPmalonyl-[acyl-carrier-protein] C-acyltransferase (decarboxylating) | 4-methyl-pentanoyl-ACP + proton + Malonyl-[acyl-carrier protein] -> 6-methyl-3-oxo-heptanoyl-ACP + acyl carrier protein + Carbon dioxide | cytosol | 2.3.1.41 | (HMPREF9074_RS03185 or HMPREF9074_RS02325 or HMPREF9074_RS08925 or HMPREF9074_RS02485) and (HMPREF9074_RS01135 or HMPREF9074_RS04345) | -
6-methyl-3-oxo-heptanoyl-ACPNADP+ oxidoreductase | 6-methyl-3-oxo-heptanoyl-ACP + proton + Nicotinamide adenine dinucleotide phosphate - reduced <-> 6-methyl-3-hydroxy-heptanoyl-ACP + Nicotinamide adenine dinucleotide phosphate | cytosol | 1.1.1.100 | HMPREF9074_RS04040 or HMPREF9074_RS02475 or HMPREF9074_RS07600 | -
3-oxoacyl-[acyl-carrier-protein] synthase (n-C6:0) | Butyryl-ACP (n-C4:0ACP) + proton + Malonyl-[acyl-carrier protein] -> 3-Oxohexanoyl-[acyl-carrier protein] + acyl carrier protein + Carbon dioxide | cytosol | 2.3.1.41 | ((HMPREF9074_RS02485 or HMPREF9074_RS08925 or HMPREF9074_RS02325 or HMPREF9074_RS03185) and (HMPREF9074_RS04345 or HMPREF9074_RS01135)) or HMPREF9074_RS09045 | -
3-oxoacyl-[acyl-carrier-protein] reductase (n-C6:0) | 3-Oxohexanoyl-[acyl-carrier protein] + proton + Nicotinamide adenine dinucleotide phosphate - reduced <-> (R)-3-Hydroxyhexanoyl-[acyl-carrier protein] + Nicotinamide adenine dinucleotide phosphate | cytosol | 1.1.1.100 | HMPREF9074_RS02475 or HMPREF9074_RS04040 or HMPREF9074_RS07600 | -
6-methyl-heptanoyl-ACPmalonyl-[acyl-carrier-protein] C-acyltransferase (decarboxylating) | 6-methyl-heptanoyl-ACP + proton + Malonyl-[acyl-carrier protein] -> 8-methyl-3-oxo-nonanoyl-ACP + acyl carrier protein + Carbon dioxide | cytosol | 2.3.1.41 | (HMPREF9074_RS04345 or HMPREF9074_RS01135) and (HMPREF9074_RS02485 or HMPREF9074_RS02325 or HMPREF9074_RS08925 or HMPREF9074_RS03185) | -
8-methyl-3-oxo-nonanoyl-ACPNADP+ oxidoreductase | 8-methyl-3-oxo-nonanoyl-ACP + proton + Nicotinamide adenine dinucleotide phosphate - reduced <-> 8-methyl-3-hydroxy-nonanoyl-ACP + Nicotinamide adenine dinucleotide phosphate | cytosol | 1.1.1.100 | HMPREF9074_RS07600 or HMPREF9074_RS04040 or HMPREF9074_RS02475 | -
3-oxoacyl-[acyl-carrier-protein] synthase (n-C8:0) | proton + Hexanoyl-ACP (n-C6:0ACP) + Malonyl-[acyl-carrier protein] -> 3-Oxooctanoyl-[acyl-carrier protein] + acyl carrier protein + Carbon dioxide | cytosol | 2.3.1.41 | ((HMPREF9074_RS03185 or HMPREF9074_RS02485 or HMPREF9074_RS02325 or HMPREF9074_RS08925) and (HMPREF9074_RS04345 or HMPREF9074_RS01135)) or HMPREF9074_RS09045 | -
3-oxoacyl-[acyl-carrier-protein] reductase (n-C8:0) | 3-Oxooctanoyl-[acyl-carrier protein] + proton + Nicotinamide adenine dinucleotide phosphate - reduced <-> (R)-3-Hydroxyoctanoyl-[acyl-carrier protein] + Nicotinamide adenine dinucleotide phosphate | cytosol | 1.1.1.100 | HMPREF9074_RS04040 or HMPREF9074_RS02475 or HMPREF9074_RS07600 | -
8-methyl-nonanoyl-ACPmalonyl-[acyl-carrier-protein] C-acyltransferase (decarboxylating) | 8-methyl-nonanoyl-ACP + proton + Malonyl-[acyl-carrier protein] -> 10-methyl-3-oxo-undecanoyl-ACP + acyl carrier protein + Carbon dioxide | cytosol | 2.3.1.41 | (HMPREF9074_RS04345 or HMPREF9074_RS01135) and (HMPREF9074_RS03185 or HMPREF9074_RS02485 or HMPREF9074_RS08925 or HMPREF9074_RS02325) | -
10-methyl-3-oxo-undecanoyl-ACPNADP+ oxidoreductase | 10-methyl-3-oxo-undecanoyl-ACP + proton + Nicotinamide adenine dinucleotide phosphate - reduced <-> 10-methyl-3-hydroxy-undecanoyl-ACP + Nicotinamide adenine dinucleotide phosphate | cytosol | 1.1.1.100 | HMPREF9074_RS02475 or HMPREF9074_RS04040 or HMPREF9074_RS07600 | -
beta-ketoacyl-ACP synthase | Acetyl-ACP + proton + Malonyl-[acyl-carrier protein] -> acyl carrier protein + Acetoacetyl-ACP + Carbon dioxide | cytosol | 2.3.1.41 | ((HMPREF9074_RS03185 or HMPREF9074_RS02325 or HMPREF9074_RS08925 or HMPREF9074_RS02485) and (HMPREF9074_RS04345 or HMPREF9074_RS01135)) or HMPREF9074_RS09045 | -
3-oxoacyl-[acyl-carrier-protein] reductase (n-C4:0) | Acetoacetyl-ACP + proton + Nicotinamide adenine dinucleotide phosphate - reduced <-> (3R)-3-Hydroxyacyl-[acyl-carrier protein] + Nicotinamide adenine dinucleotide phosphate | cytosol | 1.1.1.100 | HMPREF9074_RS07600 or HMPREF9074_RS04040 or HMPREF9074_RS02475 | -
10-methyl-trans-undec-2-enoyl-ACPNAD+ oxidoreductase (A-specific) | 10-methyl-trans-undec-2-enoyl-ACP + proton + Nicotinamide adenine dinucleotide - reduced -> 10-methyl-undecanoyl-ACP + Nicotinamide adenine dinucleotide | cytosol | 1.3.1.9 | HMPREF9074_RS01350 | -
enoyl-[acyl-carrier-protein] reductase (NADH) (n-C12:0) | proton + Nicotinamide adenine dinucleotide - reduced + trans-Dodec-2-enoyl-[acyl-carrier protein] -> Dodecanoyl-ACP (n-C12:0ACP) + Nicotinamide adenine dinucleotide | cytosol | 1.3.1.9 | HMPREF9074_RS01350 | -
12-methyl-trans-tridec-2-enoyl-ACPNAD+ oxidoreductase (A-specific) | 12-methyl-trans-tridec-2-enoyl-ACP + proton + Nicotinamide adenine dinucleotide - reduced -> 12-methyl-tridecanoyl-ACP + Nicotinamide adenine dinucleotide | cytosol | 1.3.1.9 | HMPREF9074_RS01350 | -
enoyl-[acyl-carrier-protein] reductase (NADH) (n-C14:0) | proton + Nicotinamide adenine dinucleotide - reduced + trans-Tetradec-2-enoyl-[acyl-carrier protein] -> Myristoyl-ACP (n-C14:0ACP) + Nicotinamide adenine dinucleotide | cytosol | 1.3.1.9 | HMPREF9074_RS01350 | -
14-methyl-trans-pentadec-2-enoyl-ACPNAD+ oxidoreductase (A-specific) | 14-methyl-trans-pentadec-2-enoyl-ACP + proton + Nicotinamide adenine dinucleotide - reduced -> 14-methyl-pentadecanoyl-ACP + Nicotinamide adenine dinucleotide | cytosol | 1.3.1.9 | HMPREF9074_RS01350 | -
enoyl-[acyl-carrier-protein] reductase (NADH) (n-C16:0) | proton + Nicotinamide adenine dinucleotide - reduced + trans-Hexadec-2-enoyl-[acyl-carrier protein] -> Nicotinamide adenine dinucleotide + Palmitoyl-ACP (n-C16:0ACP) | cytosol | 1.3.1.9 | HMPREF9074_RS01350 | -
enoyl-[acyl-carrier-protein] reductase (NADH) (n-C18:0) | proton + Nicotinamide adenine dinucleotide - reduced + trans-octadec-2-enoyl-[acyl-carrier protein] -> Nicotinamide adenine dinucleotide + Octadecanoyl-ACP (n-C18:0ACP) | cytosol | 1.3.1.9 | HMPREF9074_RS01350 | -
enoyl-[acyl-carrier-protein] reductase (NADH) (n-C4:0) | But-2-enoyl-[acyl-carrier protein] + proton + Nicotinamide adenine dinucleotide - reduced -> Butyryl-ACP (n-C4:0ACP) + Nicotinamide adenine dinucleotide | cytosol | 1.3.1.9 | HMPREF9074_RS01350 | -
4-methyl-trans-pent-2-enoyl-ACPNAD+ oxidoreductase (A-specific) | 4-methyl-trans-pent-2-enoyl-ACP + proton + Nicotinamide adenine dinucleotide - reduced -> 4-methyl-pentanoyl-ACP + Nicotinamide adenine dinucleotide | cytosol | 1.3.1.9 | HMPREF9074_RS01350 | -
enoyl-[acyl-carrier-protein] reductase (NADH) (n-C6:0) | proton + Nicotinamide adenine dinucleotide - reduced + trans-Hex-2-enoyl-[acyl-carrier protein] -> Hexanoyl-ACP (n-C6:0ACP) + Nicotinamide adenine dinucleotide | cytosol | 1.3.1.9 | HMPREF9074_RS01350 | -
6-methyl-trans-hept-2-enoyl-ACPNAD+ oxidoreductase (A-specific) | 6-methyl-trans-hept-2-enoyl-ACP + proton + Nicotinamide adenine dinucleotide - reduced -> 6-methyl-heptanoyl-ACP + Nicotinamide adenine dinucleotide | cytosol | 1.3.1.9 | HMPREF9074_RS01350 | -
enoyl-[acyl-carrier-protein] reductase (NADH) (n-C8:0) | proton + Nicotinamide adenine dinucleotide - reduced + trans-Oct-2-enoyl-[acyl-carrier protein] -> Nicotinamide adenine dinucleotide + Octanoyl-ACP (n-C8:0ACP) | cytosol | 1.3.1.9 | HMPREF9074_RS01350 | -
8-methyl-trans-non-2-enoyl-ACPNAD+ oxidoreductase (A-specific) | 8-methyl-trans-non-2-enoyl-ACP + proton + Nicotinamide adenine dinucleotide - reduced -> 8-methyl-nonanoyl-ACP + Nicotinamide adenine dinucleotide | cytosol | 1.3.1.9 | HMPREF9074_RS01350 | -
Fatty-Acid- Coenzyme A Ligase (Tetradecanoate) | ATP + Coenzyme A + tetradecanoate (n-C14:0) -> AMP + Diphosphate + Tetradecanoyl-CoA (n-C14:0CoA) | cytosol | 6.2.1.3 | HMPREF9074_RS01205 or HMPREF9074_RS10130 or HMPREF9074_RS05910 | -
C160 Fatty Acid Activation | ATP + Coenzyme A + Hexadecanoate (n-C16:0) -> AMP + Palmitoyl-CoA (n-C16:0CoA) + Diphosphate | cytosol | 6.2.1.3 | HMPREF9074_RS10130 or HMPREF9074_RS01205 or HMPREF9074_RS05910 | -
Fatty-Acid- Coenzyme A Ligase (Hexadecenoate) | ATP + Coenzyme A + Hexadecenoate (n-C16:1) <-> AMP + Hexadecenoyl-CoA (n-C16:1CoA) + Diphosphate | cytosol | - | HMPREF9074_RS10130 or HMPREF9074_RS01205 or HMPREF9074_RS05910 | -
C180 Fatty Acid Activation | ATP + Coenzyme A + octadecanoate (n-C18:0) -> AMP + Diphosphate + Stearoyl-CoA (n-C18:0CoA) | cytosol | 6.2.1.3 | HMPREF9074_RS01205 or HMPREF9074_RS10130 or HMPREF9074_RS05910 | -
C181 Fatty Acid Activation | ATP + Coenzyme A + octadecenoate (n-C18:1) -> AMP + Octadecenoyl-CoA (n-C18:1CoA) + Diphosphate | cytosol | 6.2.1.3 | HMPREF9074_RS05910 or HMPREF9074_RS10130 or HMPREF9074_RS01205 | -
fatty-acid--CoA ligase (ANTEISO15) | ATP + Coenzyme A + Fatty acid (Anteiso-C15:0) <-> fa4coa,Anteiso-C15:0 CoA Anteisopentadecanoyl-CoA + AMP + Diphosphate | cytosol | 6.2.1.3 | HMPREF9074_RS05910 or HMPREF9074_RS10130 or HMPREF9074_RS01205 | -
fatty-acid--CoA ligase (ANTEISO17) | ATP + Coenzyme A + Fatty acid (Anteiso-C17:0) <-> fa12coa,Anteiso-C17:0 CoA Anteisoheptadecanoyl-CoA + AMP + Diphosphate | cytosol | 6.2.1.3 | HMPREF9074_RS05910 or HMPREF9074_RS10130 or HMPREF9074_RS01205 | -
fatty-acid--CoA ligase (ISO14) | ATP + Coenzyme A + Fatty acid (Iso-C14:0) <-> AMP + fa1coa,Iso-C14:0 CoA Isotetradecanoyl-CoA + Diphosphate | cytosol | 6.2.1.3 | HMPREF9074_RS01205 or HMPREF9074_RS10130 or HMPREF9074_RS05910 | -
fatty-acid--CoA ligase (ISO15) | ATP + Coenzyme A + Fatty acid (Iso-C15:0) <-> AMP + fa3coa,Iso-C15:0 CoA Isopentadecanoyl-CoA + Diphosphate | cytosol | 6.2.1.3 | HMPREF9074_RS05910 or HMPREF9074_RS01205 or HMPREF9074_RS10130 | -
fatty-acid--CoA ligase (ISO16) | ATP + Coenzyme A + Fatty acid (iso-C16:0) <-> AMP + fa6coa,Iso-C16:0 CoA Isohexadecanoyl-CoA + Diphosphate | cytosol | 6.2.1.3 | HMPREF9074_RS01205 or HMPREF9074_RS10130 or HMPREF9074_RS05910 | -
fatty-acid--CoA ligase (ISO17) | ATP + Coenzyme A + Fatty acid (Iso-C17:0) <-> AMP + fa11coa, Iso-C17:0 CoA Isoheptadecanoyl-CoA + Diphosphate | cytosol | 6.2.1.3 | HMPREF9074_RS05910 or HMPREF9074_RS10130 or HMPREF9074_RS01205 | -

Genes: HMPREF9074_RS04040, HMPREF9074_RS02475, HMPREF9074_RS07600, HMPREF9074_RS03185, HMPREF9074_RS02325, HMPREF9074_RS08925, HMPREF9074_RS02485, HMPREF9074_RS01135, HMPREF9074_RS04345, HMPREF9074_RS09045, HMPREF9074_RS06930, HMPREF9074_RS01350, HMPREF9074_RS01205, HMPREF9074_RS10130, HMPREF9074_RS05910

Subsystem: Fatty acid synthesis